# Biotin metabolism - Sander vitreus (walleye)
KEGG pathway svit00780
Organism: Sander vitreus (walleye) (Eukaryotes > Animals > Fishes > other Teleostei)
Genes are placed on KEGG's reference pathway by orthology. The organism may not use every step.
Only part of this genome's gene assignments is listed here.
Class: Metabolism > Metabolism of cofactors and vitamins

Reactions:
- Malonyl-[acp] methyl ester => 3-Ketoglutaryl-[acp] methyl ester. Malonyl-[acp] methyl ester + Malonyl-[acyl-carrier protein] <=> 3-Ketoglutaryl-[acp] methyl ester + CO2 + Acyl-carrier protein (R10115, EC 2.3.1.179). Catalysed by 3-oxoacyl-[acyl-carrier-protein] synthase II: oxsm (144528983).
- Glutaryl-[acp] methyl ester => 3-Ketopimeloyl-[acp] methyl ester. Glutaryl-[acp] methyl ester + Malonyl-[acyl-carrier protein] <=> 3-Ketopimeloyl-[acp] methyl ester + CO2 + Acyl-carrier protein (R10119, EC 2.3.1.179). Catalysed by 3-oxoacyl-[acyl-carrier-protein] synthase II: oxsm.
